Histidine metabolism in Archangium gephyra DSM 2261
Subsystem of EMBL GEMs Archangium gephyra DSM 2261, a genome-scale metabolic model of Archangium gephyra DSM 2261. It holds 14 reactions and 15 genes.
The model file names no subsystems; reactions are grouped by the subsystem or pathway that their identifiers have in BiGG, VMH, KEGG or MetaCyc, so a group may be only a fragment of its pathway.

1. Allantoate amidinohydrolase  reversible, EC 3.5.3.4
   Allantoate + H2O <-> (-)-Ureidoglycolate + Urea  (cytosol)
   Genes: WP_047857300.1

2. Phosphoribosylpyrophosphate synthetase, EC 2.7.6.1
   ATP + Alpha-D-Ribose 5-phosphate <-> AMP + H+ + 5-Phospho-alpha-D-ribose 1-diphosphate  (cytosol)
   Genes: WP_047856544.1 or WP_047861112.1

3. ATP phosphoribosyltransferase, EC 2.4.2.17
   ATP + 5-Phospho-alpha-D-ribose 1-diphosphate -> Diphosphate + 1-(5-Phosphoribosyl)-ATP  (cytosol)
   Genes: WP_047858362.1

4. Phosphoribosyl-ATP pyrophosphatase, EC 3.6.1.31
   H2O + 1-(5-Phosphoribosyl)-ATP -> H+ + Diphosphate + 1-(5-Phosphoribosyl)-AMP  (cytosol)
   Genes: WP_047858355.1

5. Phosphoribosyl-AMP cyclohydrolase, EC 3.5.4.19
   H2O + 1-(5-Phosphoribosyl)-AMP -> 1-(5-Phosphoribosyl)-5-[(5-phosphoribosylamino)methylideneamino]imidazole-4-carboxamide  (cytosol)
   Genes: WP_047858355.1

6. 1-(5-phosphoribosyl)-5-[(5-phosphoribosylamino)methylideneamino)imidazole-4-carboxamide isomerase, EC 5.3.1.16
   1-(5-Phosphoribosyl)-5-[(5-phosphoribosylamino)methylideneamino]imidazole-4-carboxamide <-> 5-[(5-phospho-1-deoxyribulos-1-ylamino)methylideneamino]-1-(5-phosphoribosyl)imidazole-4-carboxamide  (cytosol)
   Genes: WP_047858359.1

7. Imidazole-glycerol-3-phosphate synthase, EC 4.1.3.-
   L-Glutamine + 5-[(5-phospho-1-deoxyribulos-1-ylamino)methylideneamino]-1-(5-phosphoribosyl)imidazole-4-carboxamide -> 5-Amino-1-(5-Phospho-D-ribosyl)imidazole-4-carboxamide + D-erythro-1-(Imidazol-4-yl)glycerol 3-phosphate + L-Glutamate + H+  (cytosol)
   Genes: WP_047858357.1 or WP_047858360.1

8. Imidazoleglycerol-phosphate dehydratase, EC 4.2.1.19
   D-erythro-1-(Imidazol-4-yl)glycerol 3-phosphate -> H2O + 3-(Imidazol-4-yl)-2-oxopropyl phosphate  (cytosol)
   Genes: WP_047858358.1

9. Histidinol-phosphate transaminase, EC 2.6.1.9
   L-Glutamate + 3-(Imidazol-4-yl)-2-oxopropyl phosphate -> 2-Oxoglutarate + L-Histidinol phosphate  (cytosol)
   Genes: WP_047862524.1

10. Histidinol-phosphatase, EC 3.1.3.15
   H2O + L-Histidinol phosphate -> L-Histidinol + Phosphate  (cytosol)
   Genes: WP_047856116.1 or WP_047858358.1

11. Histidinol dehydrogenase, EC 1.1.1.23
   H2O + L-Histidinol + 2 NAD+ -> 3 H+ + L-Histidine + 2 NADH  (cytosol)
   Genes: WP_047858361.1

12. Histidase r, EC 4.3.1.3
   L-Histidine -> Ammonium + Urocanate  (cytosol)
   Genes: WP_047857401.1

13. Urocanase, EC 4.2.1.49
   H2O + Urocanate -> 4-Imidazolone-5-propanoate  (cytosol)
   Genes: WP_082175877.1

14. Imidazolonepropionase, EC 3.5.2.7
   H2O + 4-Imidazolone-5-propanoate -> H+ + N-Formimidoyl-L-glutamate  (cytosol)
   Genes: WP_047861437.1